Organism: Zoysia japonica ssp. nagirizaki
Source: MapMan bin assignment (PLAZA 5.0)

Component AUG1 (1):
Zjn_sc00193.1.g00130.1.sm.mkhc

Component AUG2 (1):
Zjn_sc00112.1.g00720.1.sm.mkhc

Component AUG4 (2):
Zjn_sc00141.1.g00750.1.am.mkhc, Zjn_sc00152.1.g00570.1.am.mkhc

MapMan bin: Cytoskeleton organisation > microtubular network > microtubule Tubulin heterodimer formation > Augmin gamma-Tubulin Ring Complex recruiting complex
Identifier: 20.1.2.2
Parent bin: Cytoskeleton organisation > microtubular network > microtubule Tubulin heterodimer formation
Child terms with annotated genes: Cytoskeleton organisation > microtubular network > microtubule Tubulin heterodimer formation > Augmin gamma-Tubulin Ring Complex recruiting complex > component AUG1 (1); Cytoskeleton organisation > microtubular network > microtubule Tubulin heterodimer formation > Augmin gamma-Tubulin Ring Complex recruiting complex > component AUG2 (1); Cytoskeleton organisation > microtubular network > microtubule Tubulin heterodimer formation > Augmin gamma-Tubulin Ring Complex recruiting complex > component AUG4 (2)
